EMBL GEMs Nesterenkonia jeotgali CD08 7: Purine and Pyrimidine Biosynthesis
Organism: Nesterenkonia jeotgali CD08 7
20 reactions and 20 genes.
The model file names no subsystems; reactions are grouped by the subsystem or pathway that their identifiers have in BiGG, VMH, KEGG or MetaCyc, so a group may be only a fragment of its pathway.

1. Adenylosuccinate synthase, EC 6.3.4.4
   L-Aspartate + GTP + IMP -> N6-(1,2-Dicarboxyethyl)-AMP + GDP + 2 H+ + Phosphate  (cytosol)
   Genes: WP_058888085.1

2. Adenylsuccinate lyase, EC 4.3.2.2
   N6-(1,2-Dicarboxyethyl)-AMP <-> AMP + Fumarate  (cytosol)
   Genes: WP_058888251.1

3. Adenylosuccinate lyase, EC 4.3.2.2
   (S)-2-[5-Amino-1-(5-phospho-D-ribosyl)imidazole-4-carboxamido]succinate <-> 5-Amino-1-(5-Phospho-D-ribosyl)imidazole-4-carboxamide + Fumarate  (cytosol)
   Genes: WP_058888251.1

4. Phosphoribosylaminoimidazolecarboxamide formyltransferase, EC 2.1.2.3
   10-Formyltetrahydrofolate + 5-Amino-1-(5-Phospho-D-ribosyl)imidazole-4-carboxamide <-> 5-Formamido-1-(5-phospho-D-ribosyl)imidazole-4-carboxamide + 5,6,7,8-Tetrahydrofolate  (cytosol)
   Genes: WP_083504549.1

5. IMP cyclohydrolase, EC 3.5.4.10
   H2O + IMP <-> 5-Formamido-1-(5-phospho-D-ribosyl)imidazole-4-carboxamide  (cytosol)
   Genes: WP_083504549.1

6. Phosphoribosylglycinamide formyltransferase, EC 2.1.2.2
   10-Formyltetrahydrofolate + N1-(5-Phospho-D-ribosyl)glycinamide <-> N2-Formyl-N1-(5-phospho-D-ribosyl)glycinamide + H+ + 5,6,7,8-Tetrahydrofolate  (cytosol)
   Genes: WP_058887609.1

7. Phosphoribosylformylglycinamidine synthase, EC 6.3.5.3
   ATP + N2-Formyl-N1-(5-phospho-D-ribosyl)glycinamide + L-Glutamine + H2O -> ADP + 2-(Formamido)-N1-(5-phospho-D-ribosyl)acetamidine + L-Glutamate + H+ + Phosphate  (cytosol)
   Genes: WP_058888281.1 and WP_058888282.1

8. Phosphoribosylaminoimidazole synthase, EC 6.3.3.1
   ATP + 2-(Formamido)-N1-(5-phospho-D-ribosyl)acetamidine -> ADP + 5-amino-1-(5-phospho-D-ribosyl)imidazole + 2 H+ + Phosphate  (cytosol)
   Genes: WP_058889563.1

9. Aspartate carbamoyltransferase, EC 2.1.3.2
   L-Aspartate + Carbamoyl phosphate -> N-Carbamoyl-L-aspartate + H+ + Phosphate  (cytosol)
   Genes: WP_058889330.1

10. Dihydroorotase, EC 3.5.2.3
   (S)-Dihydroorotate + H2O <-> N-Carbamoyl-L-aspartate + H+  (cytosol)
   Genes: WP_058889329.1

11. CTP synthase (glutamine), EC 6.3.4.2
   ATP + L-Glutamine + H2O + UTP -> ADP + CTP + L-Glutamate + 2 H+ + Phosphate  (cytosol)
   Genes: WP_058888901.1

12. Dihydoorotic acid dehydrogenase (quinone8)
   (S)-Dihydroorotate + Ubiquinone-8 -> Orotate + Ubiquinol-8  (cytosol)
   Genes: WP_058889352.1

13. Orotate phosphoribosyltransferase, EC 2.4.2.10
   Orotidine 5'-phosphate + Diphosphate <-> Orotate + 5-Phospho-alpha-D-ribose 1-diphosphate  (cytosol)
   Genes: WP_083504677.1

14. Glutamine phosphoribosyldiphosphate amidotransferase, EC 2.4.2.14
   L-Glutamine + H2O + 5-Phospho-alpha-D-ribose 1-diphosphate -> L-Glutamate + Diphosphate + 5-Phospho-beta-D-ribosylamine  (cytosol)
   Genes: WP_058888613.1 or WP_058889564.1

15. Phosphoribosylglycinamide synthase, EC 6.3.4.13
   ATP + Glycine + 5-Phospho-beta-D-ribosylamine <-> ADP + N1-(5-Phospho-D-ribosyl)glycinamide + H+ + Phosphate  (cytosol)
   Genes: WP_058889569.1

16. Dihydroorotic acid (menaquinone-8)
   (S)-Dihydroorotate + Menaquinone 8 -> Menaquinol 8 + Orotate  (cytosol)
   Genes: WP_058889352.1

17. IMP dehydrogenase, EC 1.1.1.205
   H2O + IMP + NAD+ -> H+ + NADH + Xanthosine 5'-phosphate  (cytosol)
   Genes: WP_058887470.1 and WP_058887471.1 and WP_058888708.1

18. GMP synthase, EC 6.3.5.2
   ATP + L-Glutamine + H2O + Xanthosine 5'-phosphate -> AMP + L-Glutamate + GMP + 2 H+ + Diphosphate  (cytosol)
   Genes: WP_058887683.1

19. Orotidine-5'-phosphate decarboxylase, EC 4.1.1.23
   H+ + Orotidine 5'-phosphate -> CO2 + UMP  (cytosol)
   Genes: WP_083504964.1

20. Phosphoribosylaminoimidazolesuccinocarboxamide synthase, EC 6.3.2.6
   5-amino-1-(5-phospho-D-ribosyl)imidazole-4-carboxylate + L-Aspartate + ATP -> (S)-2-[5-Amino-1-(5-phospho-D-ribosyl)imidazole-4-carboxamido]succinate + ADP + H+ + Phosphate  (cytosol)

Genes: WP_058888251.1, WP_058888085.1, WP_083504549.1, WP_058889330.1, WP_058888901.1, WP_058889352.1, WP_058889329.1, WP_058887609.1, WP_058888613.1, WP_058889564.1, WP_058887683.1, WP_058887470.1, WP_058887471.1, WP_058888708.1, WP_083504964.1, WP_083504677.1, WP_058889569.1, WP_058889563.1, WP_058888281.1, WP_058888282.1